Organism: Ignatzschineria indica. Proteins placed by automatic annotation (unreviewed entries).

Sub-pathway: UDP-N-acetyl-alpha-D-glucosamine from N-acetyl-alpha-D-glucosamine 1-phosphate
Step 1 of 1: UDP-N-acetylglucosamine diphosphorylase (EC 2.7.7.23); glucosamine-1-phosphate N-acetyltransferase (EC 2.3.1.157). Genes: glmU (DC082_08595, A0A2U2AJ25)
  N-acetyl-alpha-D-glucosamine 1-phosphate + UTP + H(+) = UDP-N-acetyl-alpha-D-glucosamine + diphosphate [RHEA:13509]
  alpha-D-glucosamine 1-phosphate + acetyl-CoA = N-acetyl-alpha-D-glucosamine 1-phosphate + CoA + H(+) [RHEA:13725]

Pathway: UDP-N-acetyl-alpha-D-glucosamine biosynthesis (nucleotide-sugar biosynthesis) in Ignatzschineria indica.
